A KEGG organism pathway
Organism: Pseudogemmobacter blasticus (Prokaryotes > Bacteria > Alphaproteobacteria > Pseudogemmobacter)
Derived from the reference map by orthology, which does not show that the pathway is active here.

[Genes]
  B6K69_04995: tRNA-Met [K14230]
  B6K69_12050: tRNA-Met [K14230]
  B6K69_13190: tRNA-Met [K14230]
  B6K69_15725: tRNA-Met [K14230]
  B6K69_10970: molecular chaperone DnaK [K04043]
  B6K69_08515: chaperonin GroL [K04077; EC 5.6.1.7]
  B6K69_14165: gamma-glutamylcyclotransferase [K07232; EC 4.3.2.7]

The pathway described above: Integrated stress response (ISR) signaling pathway - Pseudogemmobacter blasticus
KEGG pathway rbl04156
Class: Cellular Processes > Cell growth and death
